A KEGG organism pathway
Organism: Vibrio pelagius (Prokaryotes > Bacteria > other Gammaproteobacteria > Vibrio)
Genes are placed on KEGG's reference pathway by orthology. The organism may not use every step.

## Genes
* cysE (LZI70_06005): serine O-acetyltransferase [K00640; EC 2.3.1.30]
* LZI70_06125: serine acetyltransferase [K00640; EC 2.3.1.30]

The pathway described above: Exopolysaccharide biosynthesis - Vibrio pelagius
KEGG pathway vpg00543
Class: Metabolism > Glycan biosynthesis and metabolism

Extracellular polysaccharides or exopolysaccharides (EPS) are diverse macromolecules synthesized by microorganisms and secreted into the surrounding environment. Major parts of biofilms for bacterial communities are formed by exopolysaccharides, such as colonic acid, alginate, Psl polysaccharide, poly-N-acetyl-glucosamine and vibrio polysaccharide. Other examples of EPSs include amylovoran and stewartan in plant-pathogenic bacteria, as well as industrially used xanthan.
